A KEGG organism pathway
Organism: Juglans regia (English walnut) (Eukaryotes > Plants > Eudicots > Walnut family) (part 1 of 3)
Projected from a reference pathway through KEGG orthologs, so not all of it need apply to this organism.

Genes:
- 108983092: casein kinase II subunit beta-2 isoform X1 [K03115]
- 108989904: putative casein kinase II subunit beta-4 isoform X1 [K03115]
- 109016960: putative casein kinase II subunit beta-4 [K03115]
- 109019058: casein kinase II subunit beta-1-like isoform X1 [K03115]
- 108979772: casein kinase II subunit alpha-2-like [K03097; EC 2.7.11.1]
- 108981052: casein kinase II subunit alpha-2 [K03097; EC 2.7.11.1]
- 109019159: casein kinase II subunit alpha-2-like [K03097; EC 2.7.11.1]
- 109022073: casein kinase II subunit alpha-like [K03097; EC 2.7.11.1]
- 118349021: casein kinase II subunit alpha-like [K03097; EC 2.7.11.1]
- 108997566: nucleolar protein 6 [K14544]
- 109001346: ribosomal RNA-processing protein 7 homolog [K14545]
- 108988988: WD repeat-containing protein 43-like [K14546]
- 108993037: WD repeat-containing protein 43-like [K14546]
- 108996423: WD repeat-containing protein 43-like [K14546]
- 109004159: WD repeat-containing protein 43-like isoform X1 [K14546]
- 109001109: WD repeat-containing protein PCN [K14548]
- 109007990: WD repeat-containing protein PCN-like [K14548]
- 109020217: protein SLOW WALKER 1-like [K14549]
- 108998836: uncharacterized protein At3g06530 isoform X1 [K14550]
- 109013201: WD repeat-containing protein 75 [K14552]
- 108996020: U3 small nucleolar RNA-associated protein 18 homolog [K14553]
- 108993158: U3 small nucleolar RNA-associated protein 21 homolog isoform X1 [K14554]
- 109012418: LOW QUALITY PROTEIN: transducin beta-like protein 3 [K14555]
- 109005693: WD repeat-containing protein 3 [K14556]
- 109012596: U3 small nucleolar RNA-associated protein 6 homolog [K14557]
- 108993192: periodic tryptophan protein 2 [K14558]
- 108991481: U3 small nucleolar ribonucleoprotein protein MPP10 [K14559]
- 108998146: U3 small nucleolar ribonucleoprotein protein IMP3-like [K14560]
- 109013300: U3 small nucleolar ribonucleoprotein protein IMP4 isoform X1 [K14561]
- 108989940: rRNA 2'-O-methyltransferase fibrillarin 2-like [K14563; EC 2.1.1.-]
- 108992647: rRNA 2'-O-methyltransferase fibrillarin 2-like [K14563; EC 2.1.1.-]
- 108983965: nucleolar protein 56-like [K14564]
- 108992898: nucleolar protein 56-like [K14564]
- 109009290: probable nucleolar protein 5-2 [K14565]
- 109009291: probable nucleolar protein 5-2 [K14565]
- 118343775: probable nucleolar protein 5-2 [K14565]
- 109006247: NHP2-like protein 1 [K12845]
- 109010760: NHP2-like protein 1 [K12845]
- 108999000: H/ACA ribonucleoprotein complex subunit 4 [K11131; EC 5.4.99.-]
- 108979068: H/ACA ribonucleoprotein complex subunit 2-like protein [K11129]
- 108983586: putative H/ACA ribonucleoprotein complex subunit 1-like protein 1 [K11128]
- 108987807: H/ACA ribonucleoprotein complex subunit 3-like protein [K11130]
- 109004167: rRNA-processing protein FCF1 homolog [K14566]
- 108986870: U3 small nucleolar RNA-associated protein 14 [K14567]
- 109011590: ribosomal RNA small subunit methyltransferase nep-1 isoform X1 [K14568; EC 2.1.1.260]
- 108980393: ribosome biogenesis protein BMS1 homolog isoform X1 [K14569]
- 108980807: RNA cytidine acetyltransferase 1-like [K14521; EC 2.3.1.-]
- 108997819: probable RNA 3'-terminal phosphate cyclase-like protein [K11108]
- 109013794: probable RNA 3'-terminal phosphate cyclase-like protein [K11108]
- 109010236: ribonucleases P/MRP protein subunit POP1 [K01164; EC 3.1.26.5]
- 108979170: ribonuclease P protein subunit p29 isoform X1 [K03538; EC 3.1.26.5]
- 109007510: probable ribonuclease P/MRP protein subunit POP5 [K03537; EC 3.1.26.5]
- 108993971: protein GAMETOPHYTE DEFECTIVE 1 isoform X1 [K03539; EC 3.1.26.5]
- 108984752: small RNA degrading nuclease 5 isoform X1 [K14570; EC 3.1.-.-]
- 108985761: small RNA degrading nuclease 1-like isoform X1 [K14570; EC 3.1.-.-]
- 108989697: oligoribonuclease isoform X1 [K13288; EC 3.1.-.-]
- 109010589: 5'-3' exoribonuclease 3-like [K12619; EC 3.1.13.-]
- 108981771: nucleolar GTP-binding protein 1-like [K06943]
- 108989628: nucleolar GTP-binding protein 1 isoform X1 [K06943]
- 108998713: nucleolar GTP-binding protein 1-like [K06943]
- 108992948: nuclear/nucleolar GTPase 2-like [K14537]
- 109006415: nuclear/nucleolar GTPase 2-like [K14537]
- 108991715: guanine nucleotide-binding protein-like NSN1 [K14538]
- 108996260: cell division control protein 48 homolog C-like [K14571]
- 109002289: cell division control protein 48 homolog C-like [K14571]
- 109002003: midasin [K14572]
- 108980839: RNA-binding protein 28 isoform X1 [K14573]
- 109014448: uncharacterized protein LOC109014448 [K11883]
- 109001812: GTP-binding nuclear protein Ran1A-like [K07936]
- 109001813: GTP-binding nuclear protein Ran-3 [K07936]
- 109006278: GTP-binding nuclear protein Ran-3-like [K07936]
- 109009774: GTP-binding nuclear protein Ran-3-like [K07936]
- 109014109: GTP-binding nuclear protein Ran-3-like [K07936]
- 109012479: protein EXPORTIN 1A isoform X1 [K14290]
- 109021370: protein EXPORTIN 1A-like [K14290]
- 108994921: 60S ribosomal export protein NMD3-like [K07562]
- 109019030: 60S ribosomal export protein NMD3-like [K07562]
- 108979950: eukaryotic translation initiation factor 6-2 [K03264]
- 109001111: eukaryotic translation initiation factor 6-2-like [K03264]
- 109003537: eukaryotic translation initiation factor 6-like [K03264]
- 118344741: uncharacterized protein LOC118344741 isoform X1 [K03264]
- 108980523: ribosome maturation protein SBDS [K14574]
- 109000608: elongation factor-like GTPase 1 [K14536; EC 3.6.5.-]
- 108988271: GTPase LSG1-2 [K14539; EC 3.6.1.-]
- 108989602: adenylate kinase isoenzyme 6 homolog [K18532; EC 2.7.4.3]
- 108994366: serine/threonine-protein kinase RIO1-like [K07178; EC 2.7.11.1]
- 109009007: serine/threonine-protein kinase rio2 [K07179; EC 2.7.11.1]
- 118345103: 18S ribosomal RNA [K01979]
- 118345108: 18S ribosomal RNA [K01979]
- 118345314: 18S ribosomal RNA [K01979]
- 118345329: 18S ribosomal RNA [K01979]
- 118345334: 18S ribosomal RNA [K01979]
- 118345341: 18S ribosomal RNA [K01979]
- 118345349: 18S ribosomal RNA [K01979]
- 118345353: 18S ribosomal RNA [K01979]
- 118345356: 18S ribosomal RNA [K01979]
- 118345366: 18S ribosomal RNA [K01979]
- 118345550: 18S ribosomal RNA [K01979]
- 118345602: 18S ribosomal RNA [K01979]
- 118345634: 18S ribosomal RNA [K01979]
- 118345637: 18S ribosomal RNA [K01979]
- 118345638: 18S ribosomal RNA [K01979]
- 118345649: 18S ribosomal RNA [K01979]
- 118345654: 18S ribosomal RNA [K01979]
- 118345659: 18S ribosomal RNA [K01979]
- 118345675: 18S ribosomal RNA [K01979]
- 118345677: 18S ribosomal RNA [K01979]
- 118345687: 18S ribosomal RNA [K01979]
- 118345691: 18S ribosomal RNA [K01979]
- 118345699: 18S ribosomal RNA [K01979]
- 118345708: 18S ribosomal RNA [K01979]
- 118345713: 18S ribosomal RNA [K01979]
- 118345716: 18S ribosomal RNA [K01979]
- 118345748: 18S ribosomal RNA [K01979]
- 118345754: 18S ribosomal RNA [K01979]
- 118345757: 18S ribosomal RNA [K01979]
- 118345772: 18S ribosomal RNA [K01979]
- 118345783: 18S ribosomal RNA [K01979]
- 118345842: 18S ribosomal RNA [K01979]
- 118345845: 18S ribosomal RNA [K01979]
- 118345851: 18S ribosomal RNA [K01979]
- 118345861: 18S ribosomal RNA [K01979]
- 118345864: 18S ribosomal RNA [K01979]
- 118345868: 18S ribosomal RNA [K01979]
- 118345881: 18S ribosomal RNA [K01979]
- 118345916: 18S ribosomal RNA [K01979]
- 118345924: 18S ribosomal RNA [K01979]
- 118345933: 18S ribosomal RNA [K01979]
- 118345936: 18S ribosomal RNA [K01979]
- 118345938: 18S ribosomal RNA [K01979]
- 118345941: 18S ribosomal RNA [K01979]
- 118345946: 18S ribosomal RNA [K01979]
- 118345948: 18S ribosomal RNA [K01979]
- 118345952: 18S ribosomal RNA [K01979]
- 118345958: 18S ribosomal RNA [K01979]
- 118345964: 18S ribosomal RNA [K01979]
- 118345965: 18S ribosomal RNA [K01979]
- 118345973: 18S ribosomal RNA [K01979]
- 118345982: 18S ribosomal RNA [K01979]
- 118345987: 18S ribosomal RNA [K01979]
- 118345995: 18S ribosomal RNA [K01979]
- 118346000: 18S ribosomal RNA [K01979]
- 118346003: 18S ribosomal RNA [K01979]
- 118346006: 18S ribosomal RNA [K01979]
- 118346009: 18S ribosomal RNA [K01979]
- 118346010: 18S ribosomal RNA [K01979]
- 118346014: 18S ribosomal RNA [K01979]
- 118346018: 18S ribosomal RNA [K01979]
- 118346047: 18S ribosomal RNA [K01979]
- 118346306: 18S ribosomal RNA [K01979]
- 118346368: 18S ribosomal RNA [K01979]
- 118347069: 18S ribosomal RNA [K01979]
- 118347330: 18S ribosomal RNA [K01979]
- 118347456: 18S ribosomal RNA [K01979]
- 118347499: 18S ribosomal RNA [K01979]
- 118347548: 18S ribosomal RNA [K01979]
- 118347551: 18S ribosomal RNA [K01979]
- 118347577: 18S ribosomal RNA [K01979]
- 118347581: 18S ribosomal RNA [K01979]
- 118347582: 18S ribosomal RNA [K01979]
- 118347587: 18S ribosomal RNA [K01979]
- 118347590: 18S ribosomal RNA [K01979]
- 118347592: 18S ribosomal RNA [K01979]
- 118347595: 18S ribosomal RNA [K01979]
- 118347598: 18S ribosomal RNA [K01979]
- 118347602: 18S ribosomal RNA [K01979]
- 118347607: 18S ribosomal RNA [K01979]
- 118347611: 18S ribosomal RNA [K01979]
- 118347614: 18S ribosomal RNA [K01979]
- 118347617: 18S ribosomal RNA [K01979]
- 118349333: 18S ribosomal RNA [K01979]
- 118344971: 5.8S ribosomal RNA [K01986]
- 118344975: 5.8S ribosomal RNA [K01986]
- 118344978: 5.8S ribosomal RNA [K01986]
- 118344979: 5.8S ribosomal RNA [K01986]
- 118344982: 5.8S ribosomal RNA [K01986]
- 118344985: 5.8S ribosomal RNA [K01986]
- 118344996: 5.8S ribosomal RNA [K01986]
- 118345003: 5.8S ribosomal RNA [K01986]
- 118345042: 5.8S ribosomal RNA [K01986]
- 118345046: 5.8S ribosomal RNA [K01986]
- 118345047: 5.8S ribosomal RNA [K01986]
- 118345059: 5.8S ribosomal RNA [K01986]
- 118345060: 5.8S ribosomal RNA [K01986]
- 118345062: 5.8S ribosomal RNA [K01986]
- 118345063: 5.8S ribosomal RNA [K01986]
- 118345068: 5.8S ribosomal RNA [K01986]
- 118345070: 5.8S ribosomal RNA [K01986]
- 118345077: 5.8S ribosomal RNA [K01986]
- 118345082: 5.8S ribosomal RNA [K01986]
- 118345087: 5.8S ribosomal RNA [K01986]
- 118345091: 5.8S ribosomal RNA [K01986]
- 118345110: 5.8S ribosomal RNA [K01986]
- 118345113: 5.8S ribosomal RNA [K01986]
- 118345115: 5.8S ribosomal RNA [K01986]
- 118345118: 5.8S ribosomal RNA [K01986]
- 118345121: 5.8S ribosomal RNA [K01986]
- 118345122: 5.8S ribosomal RNA [K01986]
- 118345123: 5.8S ribosomal RNA [K01986]
- 118345124: 5.8S ribosomal RNA [K01986]
- 118345130: 5.8S ribosomal RNA [K01986]
- 118345133: 5.8S ribosomal RNA [K01986]
- 118345140: 5.8S ribosomal RNA [K01986]
- 118345143: 5.8S ribosomal RNA [K01986]
- 118345146: 5.8S ribosomal RNA [K01986]
- 118345151: 5.8S ribosomal RNA [K01986]
- 118345153: 5.8S ribosomal RNA [K01986]
- 118345174: 5.8S ribosomal RNA [K01986]
- 118345175: 5.8S ribosomal RNA [K01986]
- 118345179: 5.8S ribosomal RNA [K01986]
- 118345195: 5.8S ribosomal RNA [K01986]
- 118345201: 5.8S ribosomal RNA [K01986]
- 118345204: 5.8S ribosomal RNA [K01986]
- 118345225: 5.8S ribosomal RNA [K01986]
- 118345227: 5.8S ribosomal RNA [K01986]
- 118345240: 5.8S ribosomal RNA [K01986]
- 118345273: 5.8S ribosomal RNA [K01986]
- 118345312: 5.8S ribosomal RNA [K01986]
- 118345328: 5.8S ribosomal RNA [K01986]
- 118345333: 5.8S ribosomal RNA [K01986]
- 118345336: 5.8S ribosomal RNA [K01986]
- 118345340: 5.8S ribosomal RNA [K01986]
- 118345344: 5.8S ribosomal RNA [K01986]
- 118345348: 5.8S ribosomal RNA [K01986]
- 118345352: 5.8S ribosomal RNA [K01986]
- 118345361: 5.8S ribosomal RNA [K01986]
- 118345365: 5.8S ribosomal RNA [K01986]
- 118345372: 5.8S ribosomal RNA [K01986]
- 118345383: 5.8S ribosomal RNA [K01986]
- 118345409: 5.8S ribosomal RNA [K01986]
- 118345417: 5.8S ribosomal RNA [K01986]
- 118345512: 5.8S ribosomal RNA [K01986]
- 118345537: 5.8S ribosomal RNA [K01986]
- 118345540: 5.8S ribosomal RNA [K01986]
- 118345556: 5.8S ribosomal RNA [K01986]
- 118345590: 5.8S ribosomal RNA [K01986]
- 118345592: 5.8S ribosomal RNA [K01986]
- 118345601: 5.8S ribosomal RNA [K01986]
- 118345620: 5.8S ribosomal RNA [K01986]
- 118345631: 5.8S ribosomal RNA [K01986]
- 118345633: 5.8S ribosomal RNA [K01986]
- 118345636: 5.8S ribosomal RNA [K01986]
- 118345639: 5.8S ribosomal RNA [K01986]
- 118345642: 5.8S ribosomal RNA [K01986]
- 118345644: 5.8S ribosomal RNA [K01986]
- 118345648: 5.8S ribosomal RNA [K01986]
- 118345652: 5.8S ribosomal RNA [K01986]
- 118345653: 5.8S ribosomal RNA [K01986]
- 118345657: 5.8S ribosomal RNA [K01986]
- 118345658: 5.8S ribosomal RNA [K01986]
- 118345669: 5.8S ribosomal RNA [K01986]
- 118345673: 5.8S ribosomal RNA [K01986]
- 118345674: 5.8S ribosomal RNA [K01986]
- 118345676: 5.8S ribosomal RNA [K01986]
- 118345686: 5.8S ribosomal RNA [K01986]
- 118345690: 5.8S ribosomal RNA [K01986]
- 118345694: 5.8S ribosomal RNA [K01986]
- 118345698: 5.8S ribosomal RNA [K01986]
- 118345707: 5.8S ribosomal RNA [K01986]
- 118345711: 5.8S ribosomal RNA [K01986]
- 118345712: 5.8S ribosomal RNA [K01986]
- 118345715: 5.8S ribosomal RNA [K01986]
- 118345718: 5.8S ribosomal RNA [K01986]
- 118345720: 5.8S ribosomal RNA [K01986]
- 118345724: 5.8S ribosomal RNA [K01986]
- 118345735: 5.8S ribosomal RNA [K01986]
- 118345736: 5.8S ribosomal RNA [K01986]
- 118345739: 5.8S ribosomal RNA [K01986]
- 118345742: 5.8S ribosomal RNA [K01986]
- 118345743: 5.8S ribosomal RNA [K01986]
- 118345745: 5.8S ribosomal RNA [K01986]
- 118345746: 5.8S ribosomal RNA [K01986]
- 118345747: 5.8S ribosomal RNA [K01986]
- 118345749: 5.8S ribosomal RNA [K01986]
- 118345751: 5.8S ribosomal RNA [K01986]
- 118345753: 5.8S ribosomal RNA [K01986]
- 118345755: 5.8S ribosomal RNA [K01986]
- 118345756: 5.8S ribosomal RNA [K01986]
- 118345761: 5.8S ribosomal RNA [K01986]
- 118345762: 5.8S ribosomal RNA [K01986]
- 118345764: 5.8S ribosomal RNA [K01986]
- 118345766: 5.8S ribosomal RNA [K01986]
- 118345768: 5.8S ribosomal RNA [K01986]
- 118345771: 5.8S ribosomal RNA [K01986]
- 118345773: 5.8S ribosomal RNA [K01986]
- 118345774: 5.8S ribosomal RNA [K01986]
- 118345782: 5.8S ribosomal RNA [K01986]
- 118345796: 5.8S ribosomal RNA [K01986]
- 118345799: 5.8S ribosomal RNA [K01986]
- 118345824: 5.8S ribosomal RNA [K01986]
- 118345835: 5.8S ribosomal RNA [K01986]
- 118345841: 5.8S ribosomal RNA [K01986]
- 118345844: 5.8S ribosomal RNA [K01986]
- 118345848: 5.8S ribosomal RNA [K01986]
- 118345850: 5.8S ribosomal RNA [K01986]
- 118345853: 5.8S ribosomal RNA [K01986]
- 118345857: 5.8S ribosomal RNA [K01986]
- 118345860: 5.8S ribosomal RNA [K01986]
- 118345863: 5.8S ribosomal RNA [K01986]
- 118345867: 5.8S ribosomal RNA [K01986]
- 118345874: 5.8S ribosomal RNA [K01986]
- 118345875: 5.8S ribosomal RNA [K01986]
- 118345878: 5.8S ribosomal RNA [K01986]
- 118345880: 5.8S ribosomal RNA [K01986]
- 118345888: 5.8S ribosomal RNA [K01986]
- 118345905: 5.8S ribosomal RNA [K01986]
- 118345912: 5.8S ribosomal RNA [K01986]
- 118345915: 5.8S ribosomal RNA [K01986]
- 118345923: 5.8S ribosomal RNA [K01986]
- 118345928: 5.8S ribosomal RNA [K01986]
- 118345932: 5.8S ribosomal RNA [K01986]
- 118345935: 5.8S ribosomal RNA [K01986]
- 118345937: 5.8S ribosomal RNA [K01986]
- 118345940: 5.8S ribosomal RNA [K01986]
- 118345945: 5.8S ribosomal RNA [K01986]
- 118345951: 5.8S ribosomal RNA [K01986]
- 118345954: 5.8S ribosomal RNA [K01986]
- 118345957: 5.8S ribosomal RNA [K01986]
- 118345962: 5.8S ribosomal RNA [K01986]
- 118345963: 5.8S ribosomal RNA [K01986]
- 118345972: 5.8S ribosomal RNA [K01986]
- 118345976: 5.8S ribosomal RNA [K01986]
- 118345979: 5.8S ribosomal RNA [K01986]
- 118345983: 5.8S ribosomal RNA [K01986]
- 118345985: 5.8S ribosomal RNA [K01986]
- 118345986: 5.8S ribosomal RNA [K01986]
- 118345990: 5.8S ribosomal RNA [K01986]
- 118345991: 5.8S ribosomal RNA [K01986]
- 118345994: 5.8S ribosomal RNA [K01986]
- 118345998: 5.8S ribosomal RNA [K01986]
- 118345999: 5.8S ribosomal RNA [K01986]
- 118346002: 5.8S ribosomal RNA [K01986]
- 118346005: 5.8S ribosomal RNA [K01986]
- 118346012: 5.8S ribosomal RNA [K01986]
- 118346013: 5.8S ribosomal RNA [K01986]
- 118346021: 5.8S ribosomal RNA [K01986]
- 118346023: 5.8S ribosomal RNA [K01986]
- 118346026: 5.8S ribosomal RNA [K01986]
- 118346027: 5.8S ribosomal RNA [K01986]
- 118346030: 5.8S ribosomal RNA [K01986]
- 118346038: 5.8S ribosomal RNA [K01986]
- 118346046: 5.8S ribosomal RNA [K01986]
- 118346305: 5.8S ribosomal RNA [K01986]
- 118346366: 5.8S ribosomal RNA [K01986]
- 118346367: 5.8S ribosomal RNA [K01986]
- 118347066: 5.8S ribosomal RNA [K01986]
- 118347068: 5.8S ribosomal RNA [K01986]
- 118347329: 5.8S ribosomal RNA [K01986]
- 118347455: 5.8S ribosomal RNA [K01986]
- 118347498: 5.8S ribosomal RNA [K01986]
- 118347550: 5.8S ribosomal RNA [K01986]
- 118347578: 5.8S ribosomal RNA [K01986]
- 118347580: 5.8S ribosomal RNA [K01986]
- 118347586: 5.8S ribosomal RNA [K01986]
- 118347589: 5.8S ribosomal RNA [K01986]
- 118347591: 5.8S ribosomal RNA [K01986]
- 118347594: 5.8S ribosomal RNA [K01986]
- 118347597: 5.8S ribosomal RNA [K01986]
- 118347601: 5.8S ribosomal RNA [K01986]
- 118347604: 5.8S ribosomal RNA [K01986]
- 118347606: 5.8S ribosomal RNA [K01986]
- 118347609: 5.8S ribosomal RNA [K01986]
- 118347610: 5.8S ribosomal RNA [K01986]
- 118347613: 5.8S ribosomal RNA [K01986]
- 118347616: 5.8S ribosomal RNA [K01986]
- 118348826: 5.8S ribosomal RNA [K01986]
- 118345313: 28S ribosomal RNA [K01982]
- 118345315: 28S ribosomal RNA [K01982]
- 118345323: 28S ribosomal RNA [K01982]
- 118345335: 28S ribosomal RNA [K01982]
- 118345338: 28S ribosomal RNA [K01982]
- 118345342: 28S ribosomal RNA [K01982]
- 118345350: 28S ribosomal RNA [K01982]
- 118345354: 28S ribosomal RNA [K01982]
- 118345367: 28S ribosomal RNA [K01982]
- 118345384: 28S ribosomal RNA [K01982]
- 118345418: 28S ribosomal RNA [K01982]
- 118345513: 28S ribosomal RNA [K01982]
- 118345593: 28S ribosomal RNA [K01982]
- 118345606: 28S ribosomal RNA [K01982]
- 118345635: 28S ribosomal RNA [K01982]
- 118345643: 28S ribosomal RNA [K01982]
- 118345655: 28S ribosomal RNA [K01982]
- 118345660: 28S ribosomal RNA [K01982]
- 118345678: 28S ribosomal RNA [K01982]
- 118345692: 28S ribosomal RNA [K01982]
- 118345695: 28S ribosomal RNA [K01982]
- 118345714: 28S ribosomal RNA [K01982]
- 118345717: 28S ribosomal RNA [K01982]
- 118345719: 28S ribosomal RNA [K01982]
- 118345721: 28S ribosomal RNA [K01982]
- 118345737: 28S ribosomal RNA [K01982]
- 118345740: 28S ribosomal RNA [K01982]
- 118345750: 28S ribosomal RNA [K01982]
- 118345758: 28S ribosomal RNA [K01982]
- 118345763: 28S ribosomal RNA [K01982]
- 118345769: 28S ribosomal RNA [K01982]
- 118345775: 28S ribosomal RNA [K01982]
- 118345777: 28S ribosomal RNA [K01982]
- 118345800: 28S ribosomal RNA [K01982]
- 118345825: 28S ribosomal RNA [K01982]
- 118345832: 28S ribosomal RNA [K01982]
- 118345846: 28S ribosomal RNA [K01982]
- 118345849: 28S ribosomal RNA [K01982]
- 118345854: 28S ribosomal RNA [K01982]
- 118345865: 28S ribosomal RNA [K01982]
- 118345866: 28S ribosomal RNA [K01982]
- 118345869: 28S ribosomal RNA [K01982]
- 118345871: 28S ribosomal RNA [K01982]
- 118345929: 28S ribosomal RNA [K01982]
- 118345934: 28S ribosomal RNA [K01982]
- 118345939: 28S ribosomal RNA [K01982]
- 118345942: 28S ribosomal RNA [K01982]
- 118345949: 28S ribosomal RNA [K01982]
- 118345953: 28S ribosomal RNA [K01982]
- 118345959: 28S ribosomal RNA [K01982]
- 118345966: 28S ribosomal RNA [K01982]
- 118345977: 28S ribosomal RNA [K01982]
- 118345980: 28S ribosomal RNA [K01982]
- 118345984: 28S ribosomal RNA [K01982]
- 118345988: 28S ribosomal RNA [K01982]
- 118345992: 28S ribosomal RNA [K01982]
- 118346001: 28S ribosomal RNA [K01982]
- 118346004: 28S ribosomal RNA [K01982]
- 118346007: 28S ribosomal RNA [K01982]
- 118346011: 28S ribosomal RNA [K01982]
- 118346015: 28S ribosomal RNA [K01982]
- 118346019: 28S ribosomal RNA [K01982]
- 118346028: 28S ribosomal RNA [K01982]
- 118346033: 28S ribosomal RNA [K01982]
- 118346048: 28S ribosomal RNA [K01982]
- 118346307: 28S ribosomal RNA [K01982]
- 118346369: 28S ribosomal RNA [K01982]
- 118346370: 28S ribosomal RNA [K01982]
- 118347070: 28S ribosomal RNA [K01982]
- 118347331: 28S ribosomal RNA [K01982]
- 118347457: 28S ribosomal RNA [K01982]
- 118347500: 28S ribosomal RNA [K01982]
- 118347529: 28S ribosomal RNA [K01982]
- 118347552: 28S ribosomal RNA [K01982]
- 118347579: 28S ribosomal RNA [K01982]
- 118347583: 28S ribosomal RNA [K01982]
- 118347588: 28S ribosomal RNA [K01982]
- 118347596: 28S ribosomal RNA [K01982]
- 118347599: 28S ribosomal RNA [K01982]
- 118347603: 28S ribosomal RNA [K01982]
- 118347605: 28S ribosomal RNA [K01982]
- 118347608: 28S ribosomal RNA [K01982]
- 118347612: 28S ribosomal RNA [K01982]
- 118347615: 28S ribosomal RNA [K01982]
- 118347618: 28S ribosomal RNA [K01982]
- 118348806: 28S ribosomal RNA [K01982]
- 118344304: 5S ribosomal RNA [K01981]
- 118344592: 5S ribosomal RNA [K01981]
- 118344610: 5S ribosomal RNA [K01981]
- 118344974: 5S ribosomal RNA [K01981]
- 118344976: 5S ribosomal RNA [K01981]
- 118344977: 5S ribosomal RNA [K01981]
- 118344983: 5S ribosomal RNA [K01981]
- 118344987: 5S ribosomal RNA [K01981]
- 118344991: 5S ribosomal RNA [K01981]
- 118344993: 5S ribosomal RNA [K01981]
- 118344995: 5S ribosomal RNA [K01981]
- 118344999: 5S ribosomal RNA [K01981]
- 118345000: 5S ribosomal RNA [K01981]
- 118345001: 5S ribosomal RNA [K01981]
- 118345006: 5S ribosomal RNA [K01981]
- 118345008: 5S ribosomal RNA [K01981]
- 118345016: 5S ribosomal RNA [K01981]
- 118345017: 5S ribosomal RNA [K01981]
- 118345018: 5S ribosomal RNA [K01981]
- 118345022: 5S ribosomal RNA [K01981]
- 118345025: 5S ribosomal RNA [K01981]
- 118345026: 5S ribosomal RNA [K01981]
- 118345027: 5S ribosomal RNA [K01981]
- 118345028: 5S ribosomal RNA [K01981]
- 118345030: 5S ribosomal RNA [K01981]
- 118345032: 5S ribosomal RNA [K01981]
- 118345036: 5S ribosomal RNA [K01981]
- 118345043: 5S ribosomal RNA [K01981]
- 118345045: 5S ribosomal RNA [K01981]
- 118345049: 5S ribosomal RNA [K01981]
- 118345050: 5S ribosomal RNA [K01981]
- 118345056: 5S ribosomal RNA [K01981]
- 118345058: 5S ribosomal RNA [K01981]
- 118345061: 5S ribosomal RNA [K01981]
- 118345064: 5S ribosomal RNA [K01981]
- 118345067: 5S ribosomal RNA [K01981]
- 118345072: 5S ribosomal RNA [K01981]
- 118345078: 5S ribosomal RNA [K01981]
- 118345084: 5S ribosomal RNA [K01981]
- 118345089: 5S ribosomal RNA [K01981]
- 118345092: 5S ribosomal RNA [K01981]
- 118345095: 5S ribosomal RNA [K01981]
- 118345098: 5S ribosomal RNA [K01981]
- 118345099: 5S ribosomal RNA [K01981]
- 118345100: 5S ribosomal RNA [K01981]
- 118345101: 5S ribosomal RNA [K01981]
- 118345112: 5S ribosomal RNA [K01981]
- 118345114: 5S ribosomal RNA [K01981]
- 118345117: 5S ribosomal RNA [K01981]
- 118345119: 5S ribosomal RNA [K01981]
- 118345127: 5S ribosomal RNA [K01981]
- 118345131: 5S ribosomal RNA [K01981]
- 118345137: 5S ribosomal RNA [K01981]
- 118345139: 5S ribosomal RNA [K01981]
- 118345141: 5S ribosomal RNA [K01981]
- 118345145: 5S ribosomal RNA [K01981]
- 118345158: 5S ribosomal RNA [K01981]
- 118345163: 5S ribosomal RNA [K01981]
- 118345164: 5S ribosomal RNA [K01981]
- 118345169: 5S ribosomal RNA [K01981]
- 118345171: 5S ribosomal RNA [K01981]
- 118345173: 5S ribosomal RNA [K01981]
- 118345183: 5S ribosomal RNA [K01981]
- 118345184: 5S ribosomal RNA [K01981]
- 118345193: 5S ribosomal RNA [K01981]
- 118345194: 5S ribosomal RNA [K01981]
- 118345196: 5S ribosomal RNA [K01981]
- 118345197: 5S ribosomal RNA [K01981]
- 118345199: 5S ribosomal RNA [K01981]
- 118345200: 5S ribosomal RNA [K01981]
- 118345203: 5S ribosomal RNA [K01981]
- 118345210: 5S ribosomal RNA [K01981]
- 118345211: 5S ribosomal RNA [K01981]
- 118345212: 5S ribosomal RNA [K01981]
- 118345213: 5S ribosomal RNA [K01981]
- 118345214: 5S ribosomal RNA [K01981]
- 118345215: 5S ribosomal RNA [K01981]
- 118345216: 5S ribosomal RNA [K01981]
- 118345221: 5S ribosomal RNA [K01981]
- 118345226: 5S ribosomal RNA [K01981]
- 118345229: 5S ribosomal RNA [K01981]
- 118345231: 5S ribosomal RNA [K01981]
- 118345235: 5S ribosomal RNA [K01981]
- 118345239: 5S ribosomal RNA [K01981]
- 118345241: 5S ribosomal RNA [K01981]
- 118345242: 5S ribosomal RNA [K01981]
- 118345244: 5S ribosomal RNA [K01981]
- 118345245: 5S ribosomal RNA [K01981]
- 118345246: 5S ribosomal RNA [K01981]
- 118345247: 5S ribosomal RNA [K01981]
- 118345249: 5S ribosomal RNA [K01981]
- 118345257: 5S ribosomal RNA [K01981]
- 118345258: 5S ribosomal RNA [K01981]
- 118345259: 5S ribosomal RNA [K01981]
- 118345260: 5S ribosomal RNA [K01981]
- 118345261: 5S ribosomal RNA [K01981]
- 118345262: 5S ribosomal RNA [K01981]
- 118345263: 5S ribosomal RNA [K01981]
- 118345264: 5S ribosomal RNA [K01981]
- 118345265: 5S ribosomal RNA [K01981]
- 118345266: 5S ribosomal RNA [K01981]
- 118345267: 5S ribosomal RNA [K01981]
- 118345268: 5S ribosomal RNA [K01981]
- 118345269: 5S ribosomal RNA [K01981]
- 118345271: 5S ribosomal RNA [K01981]
- 118345272: 5S ribosomal RNA [K01981]
- 118345280: 5S ribosomal RNA [K01981]
- 118345281: 5S ribosomal RNA [K01981]
- 118345285: 5S ribosomal RNA [K01981]
- 118345292: 5S ribosomal RNA [K01981]
- 118345294: 5S ribosomal RNA [K01981]
- 118345296: 5S ribosomal RNA [K01981]
- 118345297: 5S ribosomal RNA [K01981]
- 118345302: 5S ribosomal RNA [K01981]
- 118345304: 5S ribosomal RNA [K01981]
- 118345305: 5S ribosomal RNA [K01981]
- 118345306: 5S ribosomal RNA [K01981]
- 118345307: 5S ribosomal RNA [K01981]
- 118345311: 5S ribosomal RNA [K01981]
- 118345316: 5S ribosomal RNA [K01981]
- 118345317: 5S ribosomal RNA [K01981]
- 118345318: 5S ribosomal RNA [K01981]
- 118345321: 5S ribosomal RNA [K01981]
- 118345324: 5S ribosomal RNA [K01981]
- 118345325: 5S ribosomal RNA [K01981]
- 118345339: 5S ribosomal RNA [K01981]
- 118345343: 5S ribosomal RNA [K01981]
- 118345346: 5S ribosomal RNA [K01981]
- 118345347: 5S ribosomal RNA [K01981]
- 118345355: 5S ribosomal RNA [K01981]
- 118345357: 5S ribosomal RNA [K01981]
- 118345358: 5S ribosomal RNA [K01981]
- 118345360: 5S ribosomal RNA [K01981]
- 118345368: 5S ribosomal RNA [K01981]
- 118345375: 5S ribosomal RNA [K01981]
- 118345376: 5S ribosomal RNA [K01981]
- 118345377: 5S ribosomal RNA [K01981]
- 118345379: 5S ribosomal RNA [K01981]
- 118345382: 5S ribosomal RNA [K01981]
- 118345389: 5S ribosomal RNA [K01981]
- 118345392: 5S ribosomal RNA [K01981]
- 118345396: 5S ribosomal RNA [K01981]
- 118345400: 5S ribosomal RNA [K01981]
- 118345401: 5S ribosomal RNA [K01981]
- 118345403: 5S ribosomal RNA [K01981]
- 118345410: 5S ribosomal RNA [K01981]
- 118345411: 5S ribosomal RNA [K01981]
- 118345412: 5S ribosomal RNA [K01981]
- 118345413: 5S ribosomal RNA [K01981]
- 118345414: 5S ribosomal RNA [K01981]
- 118345415: 5S ribosomal RNA [K01981]
- 118345416: 5S ribosomal RNA [K01981]
- 118345422: 5S ribosomal RNA [K01981]
- 118345423: 5S ribosomal RNA [K01981]
- 118345424: 5S ribosomal RNA [K01981]
- 118345425: 5S ribosomal RNA [K01981]
- 118345426: 5S ribosomal RNA [K01981]
- 118345427: 5S ribosomal RNA [K01981]
- 118345428: 5S ribosomal RNA [K01981]
- 118345429: 5S ribosomal RNA [K01981]
- 118345430: 5S ribosomal RNA [K01981]
- 118345431: 5S ribosomal RNA [K01981]
- 118345432: 5S ribosomal RNA [K01981]
- 118345433: 5S ribosomal RNA [K01981]
- 118345434: 5S ribosomal RNA [K01981]
- 118345435: 5S ribosomal RNA [K01981]
- 118345436: 5S ribosomal RNA [K01981]
- 118345437: 5S ribosomal RNA [K01981]
- 118345438: 5S ribosomal RNA [K01981]
- 118345439: 5S ribosomal RNA [K01981]
- 118345440: 5S ribosomal RNA [K01981]
- 118345441: 5S ribosomal RNA [K01981]
- 118345442: 5S ribosomal RNA [K01981]
- 118345443: 5S ribosomal RNA [K01981]
- 118345444: 5S ribosomal RNA [K01981]
- 118345445: 5S ribosomal RNA [K01981]
- 118345446: 5S ribosomal RNA [K01981]
- 118345447: 5S ribosomal RNA [K01981]
- 118345448: 5S ribosomal RNA [K01981]
- 118345449: 5S ribosomal RNA [K01981]
- 118345450: 5S ribosomal RNA [K01981]
- 118345451: 5S ribosomal RNA [K01981]
- 118345452: 5S ribosomal RNA [K01981]
- 118345453: 5S ribosomal RNA [K01981]
- 118345454: 5S ribosomal RNA [K01981]
- 118345455: 5S ribosomal RNA [K01981]
- 118345456: 5S ribosomal RNA [K01981]
- 118345457: 5S ribosomal RNA [K01981]
- 118345458: 5S ribosomal RNA [K01981]
- 118345459: 5S ribosomal RNA [K01981]
- 118345460: 5S ribosomal RNA [K01981]
- 118345461: 5S ribosomal RNA [K01981]
- 118345462: 5S ribosomal RNA [K01981]
- 118345463: 5S ribosomal RNA [K01981]
- 118345464: 5S ribosomal RNA [K01981]
- 118345465: 5S ribosomal RNA [K01981]
- 118345467: 5S ribosomal RNA [K01981]
- 118345469: 5S ribosomal RNA [K01981]
- 118345470: 5S ribosomal RNA [K01981]
- 118345471: 5S ribosomal RNA [K01981]
- 118345472: 5S ribosomal RNA [K01981]
- 118345474: 5S ribosomal RNA [K01981]
- 118345475: 5S ribosomal RNA [K01981]
- 118345476: 5S ribosomal RNA [K01981]
- 118345477: 5S ribosomal RNA [K01981]
- 118345478: 5S ribosomal RNA [K01981]
- 118345481: 5S ribosomal RNA [K01981]
- 118345482: 5S ribosomal RNA [K01981]
- 118345483: 5S ribosomal RNA [K01981]
- 118345484: 5S ribosomal RNA [K01981]
- 118345485: 5S ribosomal RNA [K01981]
- 118345486: 5S ribosomal RNA [K01981]
- 118345487: 5S ribosomal RNA [K01981]
- 118345488: 5S ribosomal RNA [K01981]
- 118345489: 5S ribosomal RNA [K01981]
- 118345490: 5S ribosomal RNA [K01981]
- 118345491: 5S ribosomal RNA [K01981]
- 118345492: 5S ribosomal RNA [K01981]
- 118345493: 5S ribosomal RNA [K01981]
- 118345494: 5S ribosomal RNA [K01981]
- 118345495: 5S ribosomal RNA [K01981]
- 118345496: 5S ribosomal RNA [K01981]
- 118345497: 5S ribosomal RNA [K01981]
- 118345498: 5S ribosomal RNA [K01981]
- 118345499: 5S ribosomal RNA [K01981]
- 118345500: 5S ribosomal RNA [K01981]
- 118345501: 5S ribosomal RNA [K01981]
- 118345502: 5S ribosomal RNA [K01981]
- 118345503: 5S ribosomal RNA [K01981]
- 118345504: 5S ribosomal RNA [K01981]
- 118345508: 5S ribosomal RNA [K01981]
- 118345509: 5S ribosomal RNA [K01981]
- 118345511: 5S ribosomal RNA [K01981]
- 118345516: 5S ribosomal RNA [K01981]
- 118345517: 5S ribosomal RNA [K01981]
- 118345518: 5S ribosomal RNA [K01981]
- 118345519: 5S ribosomal RNA [K01981]
- 118345520: 5S ribosomal RNA [K01981]
- 118345521: 5S ribosomal RNA [K01981]
- 118345522: 5S ribosomal RNA [K01981]
- 118345523: 5S ribosomal RNA [K01981]
- 118345524: 5S ribosomal RNA [K01981]
- 118345525: 5S ribosomal RNA [K01981]
- 118345526: 5S ribosomal RNA [K01981]
- 118345527: 5S ribosomal RNA [K01981]
- 118345528: 5S ribosomal RNA [K01981]
- 118345529: 5S ribosomal RNA [K01981]
- 118345530: 5S ribosomal RNA [K01981]

This pathway is Ribosome biogenesis in eukaryotes - Juglans regia (English walnut).
KEGG pathway jre03008
Class: Genetic Information Processing > Translation
